Chromatin organisation > DNA methylation > ROS1-mediated DNA demethylation
Spirodela polyrhiza, MapMan bin assignment (PLAZA 5.0)

Identifier: 12.5.3
Parent bin: Chromatin organisation > DNA methylation
Child terms with annotated genes: Chromatin organisation > DNA methylation > ROS1-mediated DNA demethylation > methylcytosine-specific DNA glycosylase (ROS1) (1); Chromatin organisation > DNA methylation > ROS1-mediated DNA demethylation > ROS1-recruitment complex (1); Chromatin organisation > DNA methylation > ROS1-mediated DNA demethylation > regulatory factor (MEM1) (1)

Chromatin organisation > DNA methylation > ROS1-mediated DNA demethylation > methylcytosine-specific DNA glycosylase (ROS1) (1):
Spipo2G0042300

Chromatin organisation > DNA methylation > ROS1-mediated DNA demethylation > ROS1-recruitment complex (1):
Spipo4G0044400

Chromatin organisation > DNA methylation > ROS1-mediated DNA demethylation > regulatory factor (MEM1) (1):
- Spipo18G0027300
